Organism: Selaginella moellendorffii
Source: MapMan bin assignment (PLAZA 5.0)

Genes assigned to this bin (1):
- SMO147G0012

MapMan bin: Vesicle trafficking > post-Golgi trafficking > vesicle tethering > RAB-GTPase activities > C-class RAB GTPase
Identifier: 22.3.4.1.3
Parent bin: Vesicle trafficking > post-Golgi trafficking > vesicle tethering > RAB-GTPase activities
